7,8-dihydroneopterin triphosphate biosynthesis in Halarchaeum acidiphilum MH1-52-1

Class: Cofactor biosynthesis. Proteins placed by automatic annotation (unreviewed entries).

Sub-pathway: 7,8-dihydroneopterin triphosphate from GTP
Step 1 of 1: GTP cyclohydrolase I (EC 3.5.4.16). Genes: MBEHAL_1094 (U3A3Y8), MBEHAL_1129 (U3A419), MBEHAL_2653 (U3AGH6)
  GTP + H2O = 7,8-dihydroneopterin 3'-triphosphate + formate + H(+) [RHEA:17473]
